D-alanine biosynthesis in Kytococcus schroeteri

Class: Amino-acid biosynthesis. Proteins placed by automatic annotation (unreviewed entries).

Sub-pathway: D-alanine from L-alanine
Step 1 of 1: alanine racemase (EC 5.1.1.1). Genes: alr (CYJ76_09895, A0A2I1P8W0)
  L-alanine = D-alanine [RHEA:20249]
